Organism: Methylobacter tundripaludum. Proteins placed by automatic annotation (unreviewed entries).

Sub-pathway: S-adenosyl-L-methionine from L-methionine
Step 1 of 1: methionine adenosyltransferase (EC 2.5.1.6). Genes: metK (B0F88_101159, A0A2S6H814)
  L-methionine + ATP + H2O = S-adenosyl-L-methionine + phosphate + diphosphate [RHEA:21080]

Pathway: S-adenosyl-L-methionine biosynthesis (amino-acid biosynthesis) in Methylobacter tundripaludum.
